Pathway: Riboflavin metabolism - Actomonas aquatica
KEGG pathway aaqw00740
Organism: Actomonas aquatica (Prokaryotes > Bacteria > Verrucomicrobiota > Actomonas)
The steps and any description are KEGG's general ones. This genome's genes are matched to them by orthology.
Class: Metabolism > Metabolism of cofactors and vitamins

[Riboflavin biosynthesis, plants and bacteria, GTP => riboflavin/FMN/FAD (module M00125, partly present)]
(1) GTP => 2,5-Diamino-6-(5-phospho-D-ribosylamino)pyrimidin-4(3H)-one. GTP + 4 H2O <=> Formate + 2,5-Diamino-6-(5-phospho-D-ribosylamino)pyrimidin-4(3H)-one + 2 Orthophosphate (R00425, EC 3.5.4.25). Catalysed by 3,4-dihydroxy 2-butanone 4-phosphate synthase / GTP cyclohydrolase II: ribB (K1X11_002650).
(2) 2,5-Diamino-6-(5-phospho-D-ribosylamino)pyrimidin-4(3H)-one => 5-Amino-6-(5'-phosphoribosylamino)uracil. 2,5-Diamino-6-(5-phospho-D-ribosylamino)pyrimidin-4(3H)-one + H2O <=> 5-Amino-6-(5'-phosphoribosylamino)uracil + Ammonia (R03459, EC 3.5.4.26). Catalysed by diaminohydroxyphosphoribosylaminopyrimidine deaminase / 5-amino-6-(5-phosphoribosylamino)uracil reductase: ribD (K1X11_002045).
(3) 5-Amino-6-(5'-phosphoribosylamino)uracil => 5-Amino-6-(5'-phospho-D-ribitylamino)uracil. 5-Amino-6-(5'-phospho-D-ribitylamino)uracil + NADP+ <=> 5-Amino-6-(5'-phosphoribosylamino)uracil + NADPH + H+ (R03458, EC 1.1.1.193). Catalysed by diaminohydroxyphosphoribosylaminopyrimidine deaminase / 5-amino-6-(5-phosphoribosylamino)uracil reductase: ribD.
(4) 5-Amino-6-(5'-phospho-D-ribitylamino)uracil => 5-Amino-6-(1-D-ribitylamino)uracil. Reaction R07280. No gene is listed for this step.
(5) New starting compound: D-Ribulose 5-phosphate => L-3,4-Dihydroxybutan-2-one 4-phosphate. D-Ribulose 5-phosphate <=> L-3,4-Dihydroxybutan-2-one 4-phosphate + Formate (R07281, EC 4.1.99.12). Catalysed by 3,4-dihydroxy 2-butanone 4-phosphate synthase / GTP cyclohydrolase II: ribB.
(6) 5-Amino-6-(1-D-ribitylamino)uracil + L-3,4-Dihydroxybutan-2-one 4-phosphate => 6,7-Dimethyl-8-(D-ribityl)lumazine. 5-Amino-6-(1-D-ribitylamino)uracil + L-3,4-Dihydroxybutan-2-one 4-phosphate <=> 6,7-Dimethyl-8-(D-ribityl)lumazine + 2 H2O + Orthophosphate (R04457, EC 2.5.1.78). Catalysed by 6,7-dimethyl-8-ribityllumazine synthase: ribH (K1X11_018750).
(7) 6,7-Dimethyl-8-(D-ribityl)lumazine => Riboflavin. 2 6,7-Dimethyl-8-(D-ribityl)lumazine <=> Riboflavin + 5-Amino-6-(1-D-ribitylamino)uracil (R00066, EC 2.5.1.9). Catalysed by riboflavin synthase: K1X11_001725.
(8) Riboflavin => FMN. ATP + Riboflavin <=> ADP + FMN (R00549, EC 2.7.1.26). Catalysed by riboflavin kinase / FMN adenylyltransferase: ribF (K1X11_000155).
(9) FMN => FAD. ATP + FMN <=> Diphosphate + FAD (R00161, EC 2.7.7.2). Catalysed by riboflavin kinase / FMN adenylyltransferase: ribF.

[Compounds on the reference map, across all species]
FAD; GTP; FMN; D-Ribulose 5-phosphate; Dimethylallyl diphosphate; Riboflavin; Ribitol; Reduced riboflavin; 5-Amino-6-(5'-phosphoribosylamino)uracil; 2,5-Diamino-6-(5-phospho-D-ribosylamino)pyrimidin-4(3H)-one; FADH2; Prenol; Lumichrome; Reduced FMN; Dimethylbenzimidazole; 6,7-Dimethyl-8-(D-ribityl)lumazine; 5-Amino-6-(5'-phospho-D-ribitylamino)uracil; 5-Amino-6-(1-D-ribitylamino)uracil; 7-Hydroxy-6-methyl-8-ribityllumazine; L-3,4-Dihydroxybutan-2-one 4-phosphate; 2-Amino-5-formylamino-6-(5-phospho-D-ribosylamino)pyrimidin-4(3H)-one; 2,5-Diamino-6-(5-phospho-D-ribitylamino)pyrimidin-4(3H)-one; Dimethylallyl phosphate; Prenylated FMNH2

[Related pathways]
  Pentose phosphate pathway; Pentose and glucuronate interconversions; Purine metabolism; Porphyrin metabolism; Terpenoid backbone biosynthesis
